Ergothioneine biosynthesis in Micromonospora robiginosa

Class: Amino-acid biosynthesis. Proteins placed by automatic annotation (unreviewed entries).

Member: glutamate--cysteine ligase (EC 6.3.2.2). Genes: egtA (H1D33_22680, A0A7L6B3A5)
  L-cysteine + L-glutamate + ATP = gamma-L-glutamyl-L-cysteine + ADP + phosphate + H(+) [RHEA:13285]
Member: L-histidine N(alpha)-methyltransferase (EC 2.1.1.44). Genes: egtD (H1D33_22665, A0A7L6B2G2)
  L-histidine + 3 S-adenosyl-L-methionine = hercynine + 3 S-adenosyl-L-homocysteine + 3 H(+) [RHEA:38471]
Member: gamma-glutamyl hercynylcysteine S-oxide synthase (EC 1.14.99.50). Genes: egtB (H1D33_22675, A0A7L6B2D0)
  gamma-L-glutamyl-L-cysteine + hercynine + O2 = gamma-L-glutamyl-hercynylcysteine S-oxide + H2O [RHEA:42672]
Member: gamma-glutamyl hercynylcysteine S-oxide hydrolase (EC 3.5.1.118). Genes: egtC (H1D33_22670, A0A7L6B2C6)
  gamma-L-glutamyl-hercynylcysteine S-oxide + H2O = S-(hercyn-2-yl)-L-cysteine S-oxide + L-glutamate [RHEA:42684]
